Organism: Pocillopora damicornis. Proteins placed by automatic annotation (unreviewed entries).

Sub-pathway: 4-methyl-5-(2-phosphoethyl)-thiazole from 5-(2-hydroxyethyl)-4-methylthiazole
Step 1 of 1: hydroxyethylthiazole kinase (EC 2.7.1.50). Genes: pdam_00012000 (A0A3M6UL33)
  5-(2-hydroxyethyl)-4-methylthiazole + ATP = 4-methyl-5-(2-phosphooxyethyl)-thiazole + ADP + H(+) [RHEA:24212]

Pathway: thiamine diphosphate biosynthesis (cofactor biosynthesis) in Pocillopora damicornis.
